# Monobactam biosynthesis - Mycobacterium kokjensenii
KEGG pathway mkk00261
Organism: Mycobacterium kokjensenii (Prokaryotes > Bacteria > Actinomycetota > Mycolicibacter)
Projected from a reference pathway through KEGG orthologs, so not all of it need apply to this organism.
Only part of this genome's gene assignments is listed here.
Class: Metabolism > Biosynthesis of other secondary metabolites

Monobactams are beta-lactam antibiotics containing a monocyclic beta-lactam nucleus, which is structurally different from penicillin and cephalosporin core structures with another fused ring. This diagram shows biosynthesis of nocardicin A, a naturally occurring monobactam, via the pentapeptide formed by condensation of L-4-hydroxyphenylglycine (L-pHPG), L-arginine and L-serine. Other naturally occurring monobactams are also shown but the biosynthetic pathway is not yet fully characterized. Sulfazecin and other 3-aminomonobactamic acid derivatives are derived from serine or threonine, and tabtoxinine-beta-lactam is a phytotoxin. Aztreonam, a synthetic monobactam originally isolated as SQ 26,180 from Chromobacterium violaceum, is the first clinically used monobactam.

## Reactions
* Sulfate => Adenylyl sulfate. ATP + Sulfate <=> Diphosphate + Adenylyl sulfate (R00529, EC 2.7.7.4). Catalysed by bifunctional enzyme CysN/CysC: cysC (MU0083_001145); sulfate adenylyltransferase subunit 2: cysD (MU0083_001144).
